Propanoate degradation in Streptomyces seoulensis

Class: Organic acid metabolism. Proteins placed by automatic annotation (unreviewed entries).

Member: aconitate hydratase (EC 4.2.1.3). Genes: acnA (D0Z67_22845, A0A4P6U0L3)
  citrate = D-threo-isocitrate [RHEA:10336]
Member: 3-isopropylmalate dehydratase (EC 4.2.1.33). Genes: leuC (D0Z67_20875, A0A4P6TZP4)
  (2R,3S)-3-isopropylmalate = (2S)-2-isopropylmalate [RHEA:32287]
